Carotenoid biosynthesis - Sorghum bicolor (sorghum)
KEGG pathway sbi00906
Organism: Sorghum bicolor (sorghum) (Eukaryotes > Plants > Monocots > Grass family)
Genes are placed on KEGG's reference pathway by orthology. The organism may not use every step.
Class: Metabolism > Metabolism of terpenoids and polyketides

Lycopene biosynthesis, geranylgeranyl-PP => lycopene (module M00097, complete in this genome):
1. Geranylgeranyl diphosphate => Prephytoene diphosphate. 2 Geranylgeranyl diphosphate <=> Diphosphate + Prephytoene diphosphate (R02065, EC 2.5.1.32). Catalysed by 15-cis-phytoene synthase: 110431022, 8071502, 8077239.
2. Prephytoene diphosphate => 15-cis-Phytoene. Prephytoene diphosphate <=> Diphosphate + 15-cis-Phytoene (R04218, EC 2.5.1.32). Catalysed by 15-cis-phytoene synthase: 110431022, 8071502, 8077239.
3. 15-cis-Phytoene => 15,9'-dicis-Phytofluene. 15-cis-Phytoene + Plastoquinone <=> 15,9'-dicis-Phytofluene + Plastoquinol (R09653, EC 1.3.5.5). Catalysed by 15-cis-phytoene desaturase: 110436156.
4. 15,9'-dicis-Phytofluene => 9,15,9'-tricis-zeta-Carotene. 15,9'-dicis-Phytofluene + Plastoquinone <=> 9,15,9'-tricis-zeta-Carotene + Plastoquinol (R09654, EC 1.3.5.5). Catalysed by 15-cis-phytoene desaturase: 110436156.
5. 9,15,9'-tricis-zeta-Carotene <=> 9,9'-dicis-zeta-Carotene (R09655, EC 5.2.1.12). Catalysed by zeta-carotene isomerase: 110429871.
6. 9,9'-dicis-zeta-Carotene => 7,9,9'-tricis-Neurosporene. 9,9'-dicis-zeta-Carotene + Quinone <=> 7,9,9'-tricis-Neurosporene + Hydroquinone (R09656, EC 1.3.5.6). Catalysed by zeta-carotene desaturase: 8078415.
7. 7,9,9'-tricis-Neurosporene => 7,9,7',9'-tetracis-Lycopene. 7,9,9'-tricis-Neurosporene + Quinone <=> 7,9,7',9'-tetracis-Lycopene + Hydroquinone (R09658, EC 1.3.5.6). Catalysed by zeta-carotene desaturase: 8078415.
8. 7,9,7',9'-tetracis-Lycopene <=> Lycopene (R07512, EC 5.2.1.13). Catalysed by prolycopene isomerase: 8071947.
9. From the product of step 2: 15-cis-Phytoene => all-trans-Phytofluene. Reaction R09692. No gene is listed for this step.
10. all-trans-Phytofluene => all-trans-zeta-Carotene. all-trans-Phytofluene + Acceptor <=> all-trans-zeta-Carotene + Reduced acceptor (R04787, EC 1.3.5.5). Catalysed by 15-cis-phytoene desaturase: 110436156.
11. all-trans-zeta-Carotene => all-trans-Neurosporene. all-trans-zeta-Carotene + Reduced acceptor + Oxygen <=> all-trans-Neurosporene + 2 H2O + Acceptor (R04798, EC 1.3.5.6). Catalysed by zeta-carotene desaturase: 8078415.
12. all-trans-Neurosporene => Lycopene. all-trans-Neurosporene + Reduced acceptor + Oxygen <=> Lycopene + Acceptor + 2 H2O (R04800, EC 1.3.5.6). Catalysed by zeta-carotene desaturase: 8078415.

Abscisic acid biosynthesis, plants, 9'-cis-neoxanthin/9-cis-violaxanthin => abscisic acid (module M00372, complete in this genome):
1. 9'-cis-Neoxanthin => Xanthoxin. 9'-cis-Neoxanthin + Oxygen <=> Xanthoxin + C25-Allenic-apo-aldehyde (R06952, EC 1.13.11.51). Catalysed by 9-cis-epoxycarotenoid dioxygenase: 110434687, 8062208, 8081132.
2. New starting compound: 9-cis-Violaxanthin => Xanthoxin. 9-cis-Violaxanthin + Oxygen <=> Xanthoxin + C25-Epoxy-apo-aldehyde (R06953, EC 1.13.11.51). Catalysed by 9-cis-epoxycarotenoid dioxygenase: 110434687, 8062208, 8081132.
3. Xanthoxin => Abscisic aldehyde. Xanthoxin + NAD+ <=> Abscisic aldehyde + NADH + H+ (R06954, EC 1.1.1.288). Catalysed by xanthoxin dehydrogenase: 8057083.
4. Abscisic aldehyde => Abscisate. Abscisic aldehyde + H2O + Oxygen <=> Abscisate + Hydrogen peroxide (R06957, EC 1.2.3.14). Catalysed by abscisic-aldehyde oxidase: 110432873, 8057289, 8081161, 8084619.

Lutein biosynthesis, plants, lycopene => lutein (module M01040, complete in this genome):
1. Lycopene <=> delta-Carotene (R06963, EC 5.5.1.18). Catalysed by lycopene epsilon-cyclase: 8078213.
2. delta-Carotene <=> alpha-Carotene (R06962, EC 5.5.1.19). Catalysed by lycopene beta-cyclase: 8077659.
3. alpha-Carotene => Zeinoxanthin. alpha-Carotene + 2 Reduced ferredoxin + H+ + Oxygen <=> Zeinoxanthin + 2 Oxidized ferredoxin + H2O (R07530, EC 1.14.15.24, 1.14.-.-). Catalysed by beta-carotene 3-hydroxylase: 8060428, 8085716; beta-ring hydroxylase: 8055312.
4. Zeinoxanthin => Lutein. Zeinoxanthin + [Reduced NADPH---hemoprotein reductase] + Oxygen <=> Lutein + [Oxidized NADPH---hemoprotein reductase] + H2O (R07531, EC 1.14.14.158). Catalysed by carotenoid epsilon hydroxylase: 8058776.

Xanthophyll cycle (module M01046, complete in this genome):
1. Violaxanthin => Antheraxanthin. Violaxanthin + Ascorbate <=> Antheraxanthin + Dehydroascorbate + H2O (R07178, EC 1.23.5.1). Catalysed by violaxanthin de-epoxidase: 8070802.
2. Antheraxanthin => Zeaxanthin. Antheraxanthin + Ascorbate <=> Zeaxanthin + Dehydroascorbate + H2O (R07179, EC 1.23.5.1). Catalysed by violaxanthin de-epoxidase: 8070802.
3. Zeaxanthin => Antheraxanthin. Zeaxanthin + 2 Reduced ferredoxin + 2 H+ + Oxygen <=> Antheraxanthin + 2 Oxidized ferredoxin + H2O (R06946, EC 1.14.15.21). Catalysed by zeaxanthin epoxidase: 110436123.
4. Antheraxanthin => Violaxanthin. Antheraxanthin + 2 Reduced ferredoxin + 2 H+ + Oxygen <=> Violaxanthin + 2 Oxidized ferredoxin + H2O (R06947, EC 1.14.15.21). Catalysed by zeaxanthin epoxidase: 110436123.

Zeaxanthin biosynthesis, lycopene => beta-carotene => zeaxanthin (module M01045, complete in this genome):
1. Lycopene <=> gamma-Carotene (R05341, EC 5.5.1.19). Catalysed by lycopene beta-cyclase: 8077659.
2. gamma-Carotene <=> beta-Carotene (R03824, EC 5.5.1.19). Catalysed by lycopene beta-cyclase: 8077659.
3. beta-Carotene => beta-Cryptoxanthin. beta-Carotene + 2 Reduced ferredoxin + H+ + Oxygen <=> beta-Cryptoxanthin + 2 Oxidized ferredoxin + H2O (R07558, EC 1.14.15.24, 1.14.-.-). Catalysed by beta-carotene 3-hydroxylase: 8060428, 8085716; beta-ring hydroxylase: 8055312.
4. beta-Cryptoxanthin => Zeaxanthin. beta-Cryptoxanthin + 2 Reduced ferredoxin + H+ + Oxygen <=> Zeaxanthin + 2 Oxidized ferredoxin + H2O (R07559, EC 1.14.15.24, 1.14.-.-). Catalysed by beta-carotene 3-hydroxylase: 8060428, 8085716; beta-ring hydroxylase: 8055312.

Further reactions:
  Canthaxanthin => Phoenicoxanthin. Canthaxanthin + 2 Reduced ferredoxin + H+ + Oxygen <=> Phoenicoxanthin + 2 Oxidized ferredoxin + H2O (R07568, EC 1.14.15.24). Catalysed by beta-carotene 3-hydroxylase: 8060428, 8085716.
  Phoenicoxanthin => Astaxanthin. Phoenicoxanthin + 2 Reduced ferredoxin + H+ + Oxygen <=> Astaxanthin + 2 Oxidized ferredoxin + H2O (R07572, EC 1.14.15.24). Catalysed by beta-carotene 3-hydroxylase: 8060428, 8085716.
  Prephytoene diphosphate => 15-cis-Phytoene. Prephytoene diphosphate <=> all-trans-Phytoene + Diphosphate (R07270, EC 2.5.1.32). Catalysed by 15-cis-phytoene synthase: 110431022, 8071502, 8077239.
  15-cis-Phytoene => all-trans-Phytofluene. all-trans-Phytoene + Acceptor <=> all-trans-Phytofluene + Reduced acceptor (R04786, EC 1.3.5.5). Catalysed by 15-cis-phytoene desaturase: 110436156.
  all-trans-Neurosporene <=> beta-Zeacarotene (R04801, EC 5.5.1.19). Catalysed by lycopene beta-cyclase: 8077659.
  beta-Zeacarotene <=> 7,8-Dihydro-beta-carotene (R07856, EC 5.5.1.19). Catalysed by lycopene beta-cyclase: 8077659.
  Abscisate => 8'-Hydroxyabscisate. Abscisate + [Reduced NADPH---hemoprotein reductase] + Oxygen <=> 8'-Hydroxyabscisate + [Oxidized NADPH---hemoprotein reductase] + H2O (R07202, EC 1.14.14.137). Catalysed by (+)-abscisic acid 8'-hydroxylase: 8073163, 8083090, 8083537.
  delta-Carotene <=> epsilon-Carotene (R07840, EC 5.5.1.18). Catalysed by lycopene epsilon-cyclase: 8078213.
  alpha-Carotene => alpha-Cryptoxanthin. alpha-Carotene + [Reduced NADPH---hemoprotein reductase] + Oxygen <=> alpha-Cryptoxanthin + [Oxidized NADPH---hemoprotein reductase] + H2O (R07850, EC 1.14.14.158). Catalysed by carotenoid epsilon hydroxylase: 8058776.
  alpha-Cryptoxanthin => Lutein. alpha-Cryptoxanthin + 2 Reduced ferredoxin + H+ + Oxygen <=> Lutein + 2 Oxidized ferredoxin + H2O (R07851, EC 1.14.15.24). Catalysed by beta-carotene 3-hydroxylase: 8060428, 8085716.
  beta-Carotene <=> 9-cis-beta-Carotene (R10282, EC 5.2.1.14). Catalysed by beta-carotene isomerase: 8062677.
  9-cis-beta-Carotene => 9-cis-10'-Apo-beta-carotenal. 9-cis-beta-Carotene + Oxygen <=> 9-cis-10'-Apo-beta-carotenal + beta-Ionone (R10557, EC 1.13.11.68). Catalysed by 9-cis-beta-carotene 9',10'-cleaving dioxygenase: 8055963.
  9-cis-10'-Apo-beta-carotenal => Carlactone. 9-cis-10'-Apo-beta-carotenal + 2 Oxygen <=> Carlactone + (2E,4E,6E)-7-Hydroxy-4-methylhepta-2,4,6-trienal (R10558, EC 1.13.11.69). Catalysed by carlactone synthase / all-trans-10'-apo-beta-carotenal 13,14-cleaving dioxygenase: 8057987, 8062181, 8064382.
  Carlactone <=> (11R)-Carlactonoic acid (R13560). Catalysed by carlactone C-19 oxidase: 8059146, 8061987, 8068068, 8073779.
  (11R)-Carlactonoic acid => (11R)-Methyl carlactonoate. (11R)-Carlactonoic acid + S-Adenosyl-L-methionine <=> (11R)-Methyl carlactonoate + S-Adenosyl-L-homocysteine (R13561, EC 2.1.1.-). Catalysed by carlactonoate methyltransferase: 8059147.
  (11R)-Methyl carlactonoate => (11R)-Hydroxymethyl carlactonoate. (11R)-Methyl carlactonoate + 2-Oxoglutarate + Oxygen <=> (11R)-Hydroxymethyl carlactonoate + Succinate + CO2 (R13562, EC 1.14.11.-). Catalysed by methylcarlactonoate oxidoreductase: 8081307.
  Echinenone => 3'-Hydroxyechinenone. Echinenone + 2 Reduced ferredoxin + H+ + Oxygen <=> 3'-Hydroxyechinenone + 2 Oxidized ferredoxin + H2O (R07561, EC 1.14.15.24). Catalysed by beta-carotene 3-hydroxylase: 8060428, 8085716.
  3'-Hydroxyechinenone => Adonixanthin. 3'-Hydroxyechinenone + 2 Reduced ferredoxin + H+ + Oxygen <=> Adonixanthin + 2 Oxidized ferredoxin + H2O (R07569, EC 1.14.15.24). Catalysed by beta-carotene 3-hydroxylase: 8060428, 8085716.
  Echinenone => 3-Hydroxyechinenone. Echinenone + 2 Reduced ferredoxin + H+ + Oxygen <=> 3-Hydroxyechinenone + 2 Oxidized ferredoxin + H2O (R07562, EC 1.14.15.24). Catalysed by beta-carotene 3-hydroxylase: 8060428, 8085716.
  3-Hydroxyechinenone => Adonixanthin. 3-Hydroxyechinenone + 2 Reduced ferredoxin + H+ + Oxygen <=> Adonixanthin + 2 Oxidized ferredoxin + H2O (R07570, EC 1.14.15.24). Catalysed by beta-carotene 3-hydroxylase: 8060428, 8085716.
  5-Deoxystrigol <=> Sorgomol (R13559). Catalysed by sorgomol synthase: 8068807, 8080133.

Modules complete in this genome:
  Abscisic acid biosynthesis, plants, 9'-cis-neoxanthin/9-cis-violaxanthin => abscisic acid (M00372)
  Lycopene biosynthesis, geranylgeranyl-PP => lycopene (M00097)
  Lutein biosynthesis, plants, lycopene => lutein (M01040)
  Xanthophyll cycle (M01046)
  Zeaxanthin biosynthesis, lycopene => beta-carotene => zeaxanthin (M01045)
